MapMan bin: Protein modification > lipidation > glycophosphatidylinositol (GPI) anchor addition > GPI pre-assembly > GPI N-acetylglucosamine transferase complex > component PIG-Y
Species: Olea europaea
Database: MapMan bin assignment (PLAZA 5.0)
Identifier: 18.3.4.1.1.6
Parent bin: Protein modification > lipidation > glycophosphatidylinositol (GPI) anchor addition > GPI pre-assembly > GPI N-acetylglucosamine transferase complex

Genes assigned to this bin (1):
- Oeu013174.2
